# Protein homeostasis > ubiquitin-proteasome system > membrane-associated protein degradation > CDC48-NPL4-UFD1 chaperone complex

Organism: Lonicera japonica
Source: MapMan bin assignment (PLAZA 5.0)

Protein homeostasis > ubiquitin-proteasome system > membrane-associated protein degradation > CDC48-NPL4-UFD1 chaperone complex > platform ATPase component CDC48 (7):
Lj1A194T70, Lj1A194T72, Lj2A116T69, Lj3C984T7, Lj9A445T81, Lj6C778T15, Lj9A552T69

Protein homeostasis > ubiquitin-proteasome system > membrane-associated protein degradation > CDC48-NPL4-UFD1 chaperone complex > component UFD1 (4):
- Lj2C1066T9
- Lj5A189T54
- Lj9A383G60
- Lju124C23T19

Protein homeostasis > ubiquitin-proteasome system > membrane-associated protein degradation > CDC48-NPL4-UFD1 chaperone complex > component NPL4 (1):
- Lj1C40T6

Identifier: 19.2.4.1
Parent bin: Protein homeostasis > ubiquitin-proteasome system > membrane-associated protein degradation
Child terms with annotated genes: Protein homeostasis > ubiquitin-proteasome system > membrane-associated protein degradation > CDC48-NPL4-UFD1 chaperone complex > platform ATPase component CDC48 (7); Protein homeostasis > ubiquitin-proteasome system > membrane-associated protein degradation > CDC48-NPL4-UFD1 chaperone complex > component UFD1 (4); Protein homeostasis > ubiquitin-proteasome system > membrane-associated protein degradation > CDC48-NPL4-UFD1 chaperone complex > component NPL4 (1)
